Minicystis-rosea (paromita98/RECONSTRUCTION-OF-GENOME-SCALE-METABOLIC-MODEL): methyl tert-butyl ether degradation
Organism: Minicystis rosea
21 reactions and 11 genes.

- 2 Acetyl-CoA <=> CoA + Acetoacetyl-CoA in the cytosol. Acetyl-CoA:acetyl-CoA C-acetyltransferase (EC 2.3.1.16, 2.3.1.9), encoded by NZ_CP016211_1_11582027_11580825 or NZ_CP016211_1_11746248_11747453 or NZ_CP016211_1_11976313_11975165 or NZ_CP016211_1_12117659_12118888 or NZ_CP016211_1_13986125_13987357 or NZ_CP016211_1_3589610_3588408 or NZ_CP016211_1_3790429_3789248. KEGG R00238; MetaNetX MNXR95194.
- NAD + (S)-3-Hydroxybutyryl-CoA <=> H+ + NADH + Acetoacetyl-CoA in the cytosol. (S)-3-Hydroxybutanoyl-CoA:NAD+ oxidoreductase (EC 1.1.1.35), encoded by NZ_CP016211_1_11580693_11578555 or NZ_CP016211_1_3588381_3586222. KEGG R01975; MetaNetX MNXR100541.
- Acetyl-CoA + Butyryl-CoA <=> CoA + 3-Oxohexanoyl-CoA in the cytosol. butanoyl-CoA:acetyl-CoA C-butanoyltransferase (EC 2.3.1.16, 2.3.1.9), encoded by NZ_CP016211_1_11582027_11580759 or NZ_CP016211_1_11746263_11747450. KEGG R01177; MetaNetX MNXR95196.
- NAD + (S)-Hydroxyhexanoyl-CoA <=> H+ + NADH + 3-Oxohexanoyl-CoA in the cytosol. (S)-Hydroxyhexanoyl-CoA:NAD+ oxidoreductase (EC 1.1.1.35), encoded by NZ_CP016211_1_11580693_11578555 or NZ_CP016211_1_3588381_3586222. KEGG R04748; MetaNetX MNXR100543.
- NAD + (S)-3-Hydroxyhexadecanoyl-CoA <=> H+ + NADH + 3-Oxopalmitoyl-CoA in the cytosol. (S)-3-Hydroxyhexadecanoyl-CoA:NAD+ oxidoreductase (EC 1.1.1.35), encoded by NZ_CP016211_1_11580693_11578555 or NZ_CP016211_1_3588381_3586222. KEGG R04737; MetaNetX MNXR100548.
- NAD + (S)-3-Hydroxydodecanoyl-CoA <=> H+ + NADH + 3-Oxododecanoyl-CoA in the cytosol. (S)-3-Hydroxydodecanoyl-CoA:NAD+ oxidoreductase (EC 1.1.1.35), encoded by NZ_CP016211_1_11580693_11578555 or NZ_CP016211_1_3588381_3586222. KEGG R04741; MetaNetX MNXR100546.
- NAD + (S)-Hydroxydecanoyl-CoA <=> H+ + NADH + 3-Oxodecanoyl-CoA in the cytosol. (S)-Hydroxydecanoyl-CoA:NAD+ oxidoreductase (EC 1.1.1.35), encoded by NZ_CP016211_1_11580693_11578555 or NZ_CP016211_1_3588381_3586222. KEGG R04743; MetaNetX MNXR100545.
- NAD + (S)-Hydroxyoctanoyl-CoA <=> H+ + NADH + 3-Oxooctanoyl-CoA in the cytosol. (S)-Hydroxyoctanoyl-CoA:NAD+ oxidoreductase (EC 1.1.1.35), encoded by NZ_CP016211_1_11580693_11578555 or NZ_CP016211_1_3588381_3586222. KEGG R04745; MetaNetX MNXR100544.
- NAD + 3alpha,7alpha,24-Trihydroxy-5beta-cholestanoyl-CoA <=> H+ + NADH + 3alpha,7alpha-Dihydroxy-5beta-24-oxocholestanoyl-CoA in the cytosol. 3alpha,7alpha,24-trihydroxy-5beta-cholestanoyl-CoA:NAD+ oxidoreductase (EC 1.1.1.35), encoded by NZ_CP016211_1_11580693_11578555 or NZ_CP016211_1_3588381_3586222. KEGG R04810; MetaNetX MNXR109134.
- NAD + 3alpha,7alpha,12alpha,24-Tetrahydroxy-5beta-cholestanoyl-CoA <=> H+ + NADH + 3alpha,7alpha,12alpha-Trihydroxy-5beta-24-oxocholestanoyl-CoA in the cytosol. 3alpha,7alpha,12alpha,24-tetrahydroxy-5beta-cholestanoyl-CoA:NAD+ oxidoreductase (EC 1.1.1.35), encoded by NZ_CP016211_1_11580693_11578555 or NZ_CP016211_1_3588381_3586222. KEGG R04812; MetaNetX MNXR109136.
- NAD + (24R,25R)-3alpha,7alpha,12alpha,24-Tetrahydroxy-5beta-cholestan-26- oyl-CoA <=> H+ + NADH + 3alpha,7alpha,12alpha-Trihydroxy-5beta-24-oxocholestanoyl-CoA in the cytosol. 3alpha,7alpha,12alpha,24-tetrahydroxy-5beta-cholestanoyl-CoA:NAD+ oxidoreductase (EC 1.1.1.35), encoded by NZ_CP016211_1_11580693_11578555 or NZ_CP016211_1_3588381_3586222.
- NAD + (Hydroxymethylphenyl)succinyl-CoA <=> H+ + NADH + Benzoylsuccinyl-CoA in the cytosol. (3S)-3-Hydroxyacyl-CoA:NAD+ oxidoreductase (EC 1.1.1.35), encoded by NZ_CP016211_1_11580693_11578555 or NZ_CP016211_1_3588381_3586222. KEGG R05575; MetaNetX MNXR109693.
- H+ + NADH + 3-Oxoadipyl-CoA => NAD + (3S)-3-Hydroxyadipyl-CoA in the cytosol. (S)-3-hydroxyacyl-CoA:NAD+ oxidoreductase (EC 1.1.1.35), encoded by NZ_CP016211_1_11580693_11578555 or NZ_CP016211_1_3588381_3586222. KEGG R06941; MetaNetX MNXR100555.
- NAD + (S)-3-Hydroxyacyl-CoA <=> H+ + NADH + 3-Oxoacyl-CoA in the cytosol. (3S)-3-Hydroxyacyl-CoA:NAD+ oxidoreductase (EC 1.1.1.35), encoded by NZ_CP016211_1_11580693_11578555 or NZ_CP016211_1_3588381_3586222. KEGG R01778; MetaNetX MNXR100551.
- H+ + NADH + 3-Oxotetradecanoyl-CoA => NAD + (S)-3-Hydroxytetradecanoyl-CoA in the cytosol. (S)-3-Hydroxytetradecanoyl-CoA:NAD+ oxidoreductase (EC 1.1.1.35), encoded by NZ_CP016211_1_11580693_11578555 or NZ_CP016211_1_3588381_3586222. KEGG R04739; MetaNetX MNXR100547.
- NAD + 3-Hydroxy-OPC8-CoA <=> H+ + NADH + 3-Oxo-OPC8-CoA in the cytosol. rxn07680 (EC 1.1.1.35), encoded by NZ_CP016211_1_11580693_11578555 or NZ_CP016211_1_3588381_3586222. KEGG R07890; MetaNetX MNXR111473.
- NAD + 3-Hydroxy-OPC6-CoA <=> H+ + NADH + 3-Oxo-OPC6-CoA in the cytosol. rxn07684 (EC 1.1.1.35), encoded by NZ_CP016211_1_11580693_11578555 or NZ_CP016211_1_3588381_3586222. KEGG R07894; MetaNetX MNXR111477.
- NAD + 3-Hydroxy-OPC4-CoA <=> H+ + NADH + 3-Oxo-OPC4-CoA in the cytosol. rxn07688 (EC 1.1.1.35), encoded by NZ_CP016211_1_11580693_11578555 or NZ_CP016211_1_3588381_3586222. KEGG R07898; MetaNetX MNXR111481.
- NAD + 3-Hydroxy-5-methylhex-4-enoyl-CoA <=> H+ + NADH + 5-Methyl-3-oxo-4-hexenoyl-CoA in the cytosol. 3-hydroxy-5-methylhex-4-enoyl-CoA:NAD+ oxidoreductase (EC 1.1.1.35), encoded by NZ_CP016211_1_11580693_11578555 or NZ_CP016211_1_3588381_3586222. KEGG R08094; MetaNetX MNXR111673.
- NAD + (S)-3-Hydroxyoctadecanoyl-CoA => H+ + NADH + 3-Oxostearoyl-CoA in the cytosol. 3-hydroxyacyl-CoA dehydrogenase (3-oxooctadecanoyl-CoA) (EC 1.1.1.35), encoded by NZ_CP016211_1_11580693_11578555 or NZ_CP016211_1_3588381_3586222.
- NAD + (2R)-3-hydroxy-2-methylpropanoate <=> H+ + NADH + (2S)-2-methyl-3-oxopropanoate in the cytosol. 3-Hydroxy-2-methylpropanoate:NAD+ oxidoreductase (EC 1.1.1.35), encoded by NZ_CP016211_1_11580693_11578555 or NZ_CP016211_1_3588381_3586222.

Genes: NZ_CP016211_1_11582027_11580825, NZ_CP016211_1_11746248_11747453, NZ_CP016211_1_11976313_11975165, NZ_CP016211_1_12117659_12118888, NZ_CP016211_1_13986125_13987357, NZ_CP016211_1_3589610_3588408, NZ_CP016211_1_3790429_3789248, NZ_CP016211_1_11582027_11580759, NZ_CP016211_1_11746263_11747450, NZ_CP016211_1_11580693_11578555, NZ_CP016211_1_3588381_3586222